# Phvul.001G249300 targets

Organism: Phaseolus vulgaris
Source: PlantRegMap
Method: promoter motif matches that lie in conserved elements or pass the FunTFBS conservation filter

Targets with a functional binding site (FunTFBS) (15):
Phvul.001G160900, Phvul.001G188500, Phvul.008G247000, Phvul.006G139600, Phvul.006G021200, Phvul.002G265400, Phvul.002G257400, Phvul.005G139300, Phvul.006G162100, Phvul.005G113200, Phvul.008G233900, Phvul.007G230900, Phvul.003G065100, Phvul.005G157500, Phvul.001G135200

Targets with a motif in a conserved element (133):
Phvul.001G022200, Phvul.001G052600, Phvul.001G089200, Phvul.001G094800, Phvul.001G096100, Phvul.001G103400, Phvul.001G154400, Phvul.001G156600, Phvul.001G195600, Phvul.001G205100, Phvul.001G230300, Phvul.002G014400, Phvul.002G027100, Phvul.002G036100, Phvul.002G061000, Phvul.002G078400, Phvul.002G110900, Phvul.002G112500, Phvul.002G128900, Phvul.002G147000, Phvul.002G222100, Phvul.002G264200, Phvul.002G266500, Phvul.002G301400, Phvul.003G056000,
Phvul.003G073800, Phvul.003G094300, Phvul.003G115800, Phvul.003G117600, Phvul.003G141200, Phvul.003G146600, Phvul.003G156700, Phvul.003G163700, Phvul.003G190100, Phvul.003G207600, Phvul.003G226900, Phvul.003G228700, Phvul.003G252700, Phvul.003G259400, Phvul.003G292400, Phvul.004G023100, Phvul.004G111400, Phvul.004G121900, Phvul.004G125900, Phvul.004G156100, Phvul.005G040800, Phvul.005G040900, Phvul.005G042200, Phvul.005G048600, Phvul.005G084600,
Phvul.005G094500, Phvul.005G117600, Phvul.005G129700, Phvul.005G139600, Phvul.005G176600, Phvul.006G028500, Phvul.006G058100, Phvul.006G058800, Phvul.006G062200, Phvul.006G102100, Phvul.006G103700, Phvul.006G109700, Phvul.006G111400, Phvul.006G120500, Phvul.006G131400, Phvul.006G161600, Phvul.006G198300, Phvul.006G208600, Phvul.006G216100, Phvul.007G000600, Phvul.007G013900, Phvul.007G057500, Phvul.007G072800, Phvul.007G083500, Phvul.007G145100,
Phvul.007G162500, Phvul.007G175300, Phvul.007G211300, Phvul.007G226600, Phvul.007G232600, Phvul.007G277300, Phvul.008G005500, Phvul.008G040500, Phvul.008G041100, Phvul.008G061000, Phvul.008G081300, Phvul.008G087600, Phvul.008G092800, Phvul.008G115800, Phvul.008G155400, Phvul.008G201400, Phvul.008G213400, Phvul.008G220400, Phvul.008G226400, Phvul.008G235600, Phvul.008G236000, Phvul.009G022200, Phvul.009G045000, Phvul.009G086900, Phvul.009G092400,
Phvul.009G092600, Phvul.009G128300, Phvul.009G185500, Phvul.009G187200, Phvul.009G201400, Phvul.009G222000, Phvul.009G251600, Phvul.010G016000, Phvul.010G092100, Phvul.010G099000, Phvul.010G108800, Phvul.010G112100, Phvul.010G119700, Phvul.010G160700, Phvul.010G162600, Phvul.011G005700, Phvul.011G006000, Phvul.011G033200, Phvul.011G033400, Phvul.011G040700, Phvul.011G041700, Phvul.011G054800, Phvul.011G067600, Phvul.011G067700, Phvul.011G069000,
Phvul.011G069500, Phvul.011G069700, Phvul.011G075200, Phvul.011G120900, Phvul.011G127500, Phvul.011G129000, Phvul.011G149100, Phvul.011G164900
